Organism: Companilactobacillus tucceti DSM 20183. Proteins placed by automatic annotation (unreviewed entries).

Member: UTP--glucose-1-phosphate uridylyltransferase (EC 2.7.7.9). Genes: FC72_GL001540 (A0A0R1J1Q7)
  alpha-D-glucose 1-phosphate + UTP + H(+) = UDP-alpha-D-glucose + diphosphate [RHEA:19889]

Pathway: nucleotide-sugar metabolism (carbohydrate metabolism) in Companilactobacillus tucceti DSM 20183.
